Organism: Paenibacillus beijingensis. Proteins placed by automatic annotation (unreviewed entries).

Sub-pathway: L-valine from pyruvate
Step 1 of 4: acetolactate synthase (EC 2.2.1.6). Genes: VN24_02400 (A0A0D5NFF0), VN24_02405 (A0A0D5NFL5)
  2 pyruvate + H(+) = (2S)-2-acetolactate + CO2 [RHEA:25249]
Step 2 of 4: ketol-acid reductoisomerase (NADP(+)) (EC 1.1.1.86); ketol-acid reductoisomerase [NAD(P)(+)] (EC 1.1.1.383). Genes: ilvC (VN24_02395, A0A0D5NEN5)
  (2R)-2,3-dihydroxy-3-methylbutanoate + NADP(+) = (2S)-2-acetolactate + NADPH + H(+) [RHEA:22068]
  (2R,3R)-2,3-dihydroxy-3-methylpentanoate + NADP(+) = (S)-2-ethyl-2-hydroxy-3-oxobutanoate + NADPH + H(+) [RHEA:13493]
Step 3 of 4: dihydroxy-acid dehydratase (EC 4.2.1.9). Genes: ilvD (VN24_18100, A0A0D5NR70)
  (2R)-2,3-dihydroxy-3-methylbutanoate = 3-methyl-2-oxobutanoate + H2O [RHEA:24809]
  (2R,3R)-2,3-dihydroxy-3-methylpentanoate = (S)-3-methyl-2-oxopentanoate + H2O [RHEA:27694]
Step 4 of 4: branched-chain-amino-acid transaminase (EC 2.6.1.42). Genes: VN24_13915 (A0A0D5NK07)
  L-isoleucine + 2-oxoglutarate = (S)-3-methyl-2-oxopentanoate + L-glutamate [RHEA:24801]
  L-valine + 2-oxoglutarate = 3-methyl-2-oxobutanoate + L-glutamate [RHEA:24813]
  L-leucine + 2-oxoglutarate = 4-methyl-2-oxopentanoate + L-glutamate [RHEA:18321]

Pathway: L-valine biosynthesis (amino-acid biosynthesis) in Paenibacillus beijingensis.
